LPS lipid A biosynthesis in Actinoplanes missouriensis 431

Class: Bacterial outer membrane biogenesis. Proteins placed by automatic annotation (unreviewed entries).

Member: UDP-N-acetylglucosamine diphosphorylase (EC 2.7.7.23); glucosamine-1-phosphate N-acetyltransferase (EC 2.3.1.157). Genes: glmU (AMIS_75030, I0HI86)
  N-acetyl-alpha-D-glucosamine 1-phosphate + UTP + H(+) = UDP-N-acetyl-alpha-D-glucosamine + diphosphate [RHEA:13509]
  alpha-D-glucosamine 1-phosphate + acetyl-CoA = N-acetyl-alpha-D-glucosamine 1-phosphate + CoA + H(+) [RHEA:13725]
